Na+-translocating Fd:NADH oxidoreductase in Halogeometricum borinquense DSM 11551

Genome GCF_000172995.2 (Euryarchaeota); 1 of 6 orthologous groups present.

- RnfC, Na+-translocating ferredoxin:NAD+ oxidoreductase  RNF, RnfC subunit (COG4656; EC 7.2.1.2): HBOR_RS02995 (WP_006055215.1, 414 aa)
Not found in this genome: RnfA (COG4657), RnfB (COG2878), RnfD (COG4658), RnfE (COG4660), RnfG (COG4659)
